RNA processing > organelle RNA modification > C-to-U RNA editing > PPR-type RNA editing factor activities > RNA editing factor *(PGN)
Solanum tuberosum, MapMan bin assignment (Mercator4 v7, UniTato)

Identifier: 15.7.3.3.63
Parent bin: RNA processing > organelle RNA modification > C-to-U RNA editing > PPR-type RNA editing factor activities

Genes assigned to this bin (1):
- Soltu.DM.01G040540
